MapMan bin: Protein homeostasis > ubiquitin-proteasome system > 26S proteasome > 20S core particle > assembly
Species: Marchantia polymorpha
Database: MapMan bin assignment (MapMan store resource 538)
Identifier: 19.2.5.1.3
Parent bin: Protein homeostasis > ubiquitin-proteasome system > 26S proteasome > 20S core particle
Child terms with annotated genes: Protein homeostasis > ubiquitin-proteasome system > 26S proteasome > 20S core particle > assembly > PAC1-PAC2 assembly chaperone dimer (2); Protein homeostasis > ubiquitin-proteasome system > 26S proteasome > 20S core particle > assembly > PAC3-PAC4 assembly chaperone dimer (2); Protein homeostasis > ubiquitin-proteasome system > 26S proteasome > 20S core particle > assembly > assembly factor (UMP1) (1); Protein homeostasis > ubiquitin-proteasome system > 26S proteasome > 20S core particle > assembly > assembly factor (PA200) (2)

Protein homeostasis > ubiquitin-proteasome system > 26S proteasome > 20S core particle > assembly > PAC1-PAC2 assembly chaperone dimer (2):
mapoly0008s0082, mapoly0073s0081

Protein homeostasis > ubiquitin-proteasome system > 26S proteasome > 20S core particle > assembly > PAC3-PAC4 assembly chaperone dimer (2):
- mapoly0005s0179
- mapoly0021s0070

Protein homeostasis > ubiquitin-proteasome system > 26S proteasome > 20S core particle > assembly > assembly factor (UMP1) (1):
- mapoly0073s0035

Protein homeostasis > ubiquitin-proteasome system > 26S proteasome > 20S core particle > assembly > assembly factor (PA200) (2):
mapoly0071s0029, mapoly0069s0005
